A KEGG organism pathway
Organism: Cutibacterium acnes TypeIA2 P.acn31 (Prokaryotes > Bacteria > Actinomycetota > Cutibacterium)
Derived from the reference map by orthology, which does not show that the pathway is active here.

Reaction sequence 1
1) 5-Phospho-alpha-D-ribose 1-diphosphate <=> 1-(5-Phospho-D-ribosyl)-ATP. 1-(5-Phospho-D-ribosyl)-ATP + Diphosphate <=> ATP + 5-Phospho-alpha-D-ribose 1-diphosphate (R01071, EC 2.4.2.17). Catalysed by ATP phosphoribosyltransferase: hisG (TIA2EST36_07040).
2) 1-(5-Phospho-D-ribosyl)-ATP => Phosphoribosyl-AMP. 1-(5-Phospho-D-ribosyl)-ATP + H2O <=> Phosphoribosyl-AMP + Diphosphate (R04035, EC 3.6.1.31). Catalysed by phosphoribosyl-ATP pyrophosphohydrolase: hisE (TIA2EST36_07045).
3) Phosphoribosyl-AMP => 5-(5-Phospho-D-ribosylaminoformimino)-1-(5-phosphoribosyl)-imidazole-4-carboxamide. Phosphoribosyl-AMP + H2O <=> 5-(5-Phospho-D-ribosylaminoformimino)-1-(5-phosphoribosyl)-imidazole-4-carboxamide (R04037, EC 3.5.4.19). Catalysed by phosphoribosyl-AMP cyclohydrolase: hisI (TIA2EST36_05565).
4) 5-(5-Phospho-D-ribosylaminoformimino)-1-(5-phosphoribosyl)-imidazole-4-carboxamide <=> N-(5'-Phospho-D-1'-ribulosylformimino)-5-amino-1-(5''-phospho-D-ribosyl)-4-imidazolecarboxamide (R04640, EC 5.3.1.16). Catalysed by phosphoribosyl isomerase A: TIA2EST36_05710.
5) N-(5'-Phospho-D-1'-ribulosylformimino)-5-amino-1-(5''-phospho-D-ribosyl)-4-imidazolecarboxamide => D-erythro-1-(Imidazol-4-yl)glycerol 3-phosphate. N-(5'-Phospho-D-1'-ribulosylformimino)-5-amino-1-(5''-phospho-D-ribosyl)-4-imidazolecarboxamide + L-Glutamine <=> D-erythro-1-(Imidazol-4-yl)glycerol 3-phosphate + 1-(5'-Phosphoribosyl)-5-amino-4-imidazolecarboxamide + L-Glutamate (R04558, EC 4.3.2.10). Catalysed by imidazole glycerol-phosphate synthase subunit HisF: TIA2EST36_06845; imidazole glycerol-phosphate synthase subunit HisH: TIA2EST36_05705.
6) D-erythro-1-(Imidazol-4-yl)glycerol 3-phosphate => 3-(Imidazol-4-yl)-2-oxopropyl phosphate. D-erythro-1-(Imidazol-4-yl)glycerol 3-phosphate <=> 3-(Imidazol-4-yl)-2-oxopropyl phosphate + H2O (R03457, EC 4.2.1.19). Catalysed by imidazoleglycerol-phosphate dehydratase: TIA2EST36_05700.
7) 3-(Imidazol-4-yl)-2-oxopropyl phosphate <=> L-Histidinol phosphate. L-Histidinol phosphate + 2-Oxoglutarate <=> 3-(Imidazol-4-yl)-2-oxopropyl phosphate + L-Glutamate (R03243, EC 2.6.1.9). Catalysed by histidinol-phosphate aminotransferase: TIA2EST36_00165, TIA2EST36_05695.
8) L-Histidinol phosphate => L-Histidinol. L-Histidinol phosphate + H2O <=> L-Histidinol + Orthophosphate (R03013, EC 3.1.3.15). Catalysed by histidinol-phosphatase: TIA2EST36_06300.
9) L-Histidinol => L-Histidinal. L-Histidinol + NAD+ <=> L-Histidinal + NADH + H+ (R03012, EC 1.1.1.23). Catalysed by histidinol dehydrogenase: hisD (TIA2EST36_05690).
10) L-Histidinal => L-Histidine. L-Histidinal + H2O + NAD+ <=> L-Histidine + NADH + H+ (R01163, EC 1.1.1.23). Catalysed by histidinol dehydrogenase: hisD.

Reaction sequence 2 (genes listed for only part of it)
1) L-Histidine => Urocanate. L-Histidine <=> Urocanate + Ammonia (R01168, EC 4.3.1.3). Catalysed by histidine ammonia-lyase: TIA2EST36_10570.
2) Urocanate => 4-Imidazolone-5-propanoate. 4-Imidazolone-5-propanoate <=> Urocanate + H2O (R02914, EC 4.2.1.49). Catalysed by urocanate hydratase: TIA2EST36_10550.
3) 4-Imidazolone-5-propanoate => N-Formimino-L-glutamate. 4-Imidazolone-5-propanoate + H2O <=> N-Formimino-L-glutamate (R02288, EC 3.5.2.7). Catalysed by imidazolonepropionase: TIA2EST36_10565.
4) N-Formimino-L-glutamate => N-Formyl-L-glutamate. Reaction R02286. No gene is listed for this step.
5) N-Formyl-L-glutamate => L-Glutamate. Reaction R00525. No gene is listed for this step.

Further reactions
- N-Methylhistamine => Methylimidazole acetaldehyde. N-Methylhistamine + H2O + Oxygen <=> Methylimidazole acetaldehyde + Ammonia + Hydrogen peroxide (R04674, EC 1.4.3.4). Catalysed by monoamine oxidase: TIA2EST36_01285.

Name of this pathway: Histidine metabolism - Cutibacterium acnes TypeIA2 P.acn31
KEGG pathway pax00340
Class: Metabolism > Amino acid metabolism

Modules complete in this genome
- Histidine biosynthesis, PRPP => histidine (M00026)
